Organism: Salvia bowleyana
Source: MapMan bin assignment (PLAZA 5.0)

Genes assigned to this bin (1):
- SalBow5G5605

MapMan bin: Coenzyme metabolism > phylloquinone biosynthesis > 1,4-dihydroxy-2-naphtoate-phytyltransferase (MenA/ABC4)
Identifier: 7.14.7
Parent bin: Coenzyme metabolism > phylloquinone biosynthesis
